One subsystem of EMBL GEMs Streptomyces rochei NRRL B 2410, a genome-scale metabolic model of Streptomyces rochei NRRL B 2410: 9 reactions and 2 genes.
The model file names no subsystems; reactions are grouped by the subsystem or pathway that their identifiers have in BiGG, VMH, KEGG or MetaCyc, so a group may be only a fragment of its pathway.

1. FASm220
   3 H+ + (S)-Methylmalonyl-CoA + 2 NADPH + Arachidic acid -> CO2 + CoA + H2O + 2 NADP+ + Methyl behenic acid  (cytosol)
   Genes: WP_086876213.1

2. FASm240
   3 H+ + (S)-Methylmalonyl-CoA + 2 NADPH + Methyl behenic acid -> CO2 + CoA + H2O + 2 NADP+ + Dimethyl lignoceric acid  (cytosol)
   Genes: WP_086876213.1

3. FASm260
   3 H+ + (S)-Methylmalonyl-CoA + 2 NADPH + Dimethyl lignoceric acid -> CO2 + CoA + H2O + 2 NADP+ + Tri-methyl hexacosanoate  (cytosol)
   Genes: WP_086876213.1

4. FASm280
   3 H+ + (S)-Methylmalonyl-CoA + 2 NADPH + Tri-methyl hexacosanoate -> CO2 + CoA + H2O + 2 NADP+ + Tetra-methyl octacosanoate  (cytosol)
   Genes: WP_086876213.1

5. PDIMAS
   2 H+ + 2 Tetra-methyl octacosanoate + Phthiocerol A -> 2 H2O + Phthiocerol dimycocerosate A (Mtb)  (cytosol)

6. PREPTHS
   14 H+ + 2 Malonyl-CoA + 2 (S)-Methylmalonyl-CoA + 10 NADPH + Eicosanoyl-ACP (n-C20:0) -> 2 CO2 + 4 CoA + 5 H2O + 10 NADP+ + Phthiocerol precursor bound ACP  (cytosol)

7. PREPHACPH
   H2O + Phthiocerol precursor bound ACP -> Acyl carrier protein + H+ + Phthiocerol precursor  (cytosol)
   Genes: P7W03_RS33530

8. PHTHDLS
   H+ + Phthiocerol precursor -> CO2 + Phthiodolone  (cytosol)

9. PHTHS
   S-Adenosyl-L-methionine + NADPH + Phthiodolone -> S-Adenosyl-L-homocysteine + NADP+ + Phthiocerol A  (cytosol)

Genes: WP_086876213.1, P7W03_RS33530

Subsystem: Membrane Metabolism